Organism: Sphingomonas changbaiensis NBRC 104936. Proteins placed by automatic annotation (unreviewed entries).

Member: glycerol-3-phosphate dehydrogenase [NAD(P)(+)] (EC 1.1.1.94); glycerol-3-phosphate dehydrogenase (NAD(+)) (EC 1.1.1.8). Genes: gpsA (SCH01S_45_01260, A0A0E9MR71)
  sn-glycerol 3-phosphate + NAD(+) = dihydroxyacetone phosphate + NADH + H(+) [RHEA:11092]
  sn-glycerol 3-phosphate + NADP(+) = dihydroxyacetone phosphate + NADPH + H(+) [RHEA:11096]

Pathway: glycerophospholipid metabolism (membrane lipid metabolism) in Sphingomonas changbaiensis NBRC 104936.
